Methylglyoxal degradation in Ottowia oryzae

Class: Secondary metabolite metabolism. Proteins placed by automatic annotation (unreviewed entries).

Sub-pathway: (R)-lactate from methylglyoxal
Step 1 of 2: lactoylglutathione lyase (EC 4.4.1.5). Genes: gloA (C6570_16005, A0A2S0MI79)
  (R)-S-lactoylglutathione = methylglyoxal + glutathione [RHEA:19069]
Step 2 of 2: hydroxyacylglutathione hydrolase (EC 3.1.2.6). Genes: gloB (C6570_09070, A0A2S0MF18)
  an S-(2-hydroxyacyl)glutathione + H2O = a 2-hydroxy carboxylate + glutathione + H(+) [RHEA:21864]
